Chromatin organisation > post-translational histone modification > histone phosphorylation > protein kinase (AURORA)
Vaccinium macrocarpon, MapMan bin assignment (PLAZA 5.0)

Identifier: 12.3.5.1
Parent bin: Chromatin organisation > post-translational histone modification > histone phosphorylation

Genes assigned to this bin (3):
- vmacro12977
- vmacro20996
- vmacro05268
